Calvin-Benson-Bassham cycle in Citrus clementina

Organism: Citrus clementina. PlantSEED functional roles with their genes and reactions; genes were assigned by protein similarity to curated Arabidopsis enzymes.

Fructose-bisphosphate aldolase class I (EC 4.1.2.13)
  genes: Ciclev10028594m, Ciclev10017877m, Ciclev10008762m, Ciclev10012049m
  beta-D-Fructose 1,6-bisphosphate <=> Glycerone-phosphate + Glyceraldehyde3-phosphate
  Sedoheptulose 1,7-bisphosphate <=> Glycerone-phosphate + D-Erythrose4-phosphate
Triosephosphate isomerase (EC 5.3.1.1)
  genes: Ciclev10028924m, Ciclev10032537m, Ciclev10003291m, Ciclev10029115m
  Glyceraldehyde3-phosphate <=> Glycerone-phosphate
Sedoheptulose-1,7-bisphosphatase (EC 3.1.3.37)
  genes: Ciclev10031765m
  H2O + Sedoheptulose 1,7-bisphosphate => Phosphate + Sedoheptulose7-phosphate
Transketolase (EC 2.2.1.1)
  genes: Ciclev10018991m, Ciclev10033603m
  Glyceraldehyde3-phosphate + beta-D-Fructose 6-phosphate <=> D-Xylulose5-phosphate + D-Erythrose4-phosphate
  Glyceraldehyde3-phosphate + Sedoheptulose7-phosphate <=> ribose-5-phosphate + D-Xylulose5-phosphate
Ribose 5-phosphate isomerase A (EC 5.3.1.6)
  genes: Ciclev10016309m, Ciclev10002135m, Ciclev10010606m
  ribose-5-phosphate <=> D-Ribulose5-phosphate
Phosphoribulokinase (EC 2.7.1.19)
  genes: Ciclev10001344m
  ATP + D-Ribulose5-phosphate <=> ADP + H+ + D-Ribulose 1,5-bisphosphate
Protein CP12, regulation of Calvin cycle via association/dissociation of PRK/CP12/GAPDH complex
  genes: Ciclev10013778m, Ciclev10022841m
  NADP + Phosphate + Glyceraldehyde3-phosphate <=> NADPH + H+ + 1,3-Bisphospho-D-glycerate
  ATP + D-Ribulose5-phosphate <=> ADP + H+ + D-Ribulose 1,5-bisphosphate
Ribulose bisphosphate carboxylase small chain (EC 4.1.1.39)
  genes: Ciclev10023403m, Ciclev10012893m, Ciclev10009532m
  O2 + D-Ribulose 1,5-bisphosphate => 2 H+ + 3-Phosphoglycerate + 2-Phosphoglycolate
  H2O + CO2 + D-Ribulose 1,5-bisphosphate <=> 2 H+ + 2 3-Phosphoglycerate
Phosphoglycerate kinase (EC 2.7.2.3)
  genes: Ciclev10004891m, Ciclev10005101m
  ATP + 3-Phosphoglycerate <=> ADP + 1,3-Bisphospho-D-glycerate
NADPH-dependent glyceraldehyde-3-phosphate dehydrogenase (EC 1.2.1.13)
  genes: Ciclev10015476m, Ciclev10001114m
  NADP + Phosphate + Glyceraldehyde3-phosphate <=> NADPH + H+ + 1,3-Bisphospho-D-glycerate
Fructose-1,6-bisphosphatase, type I (EC 3.1.3.11)
  genes: Ciclev10001734m, Ciclev10011855m, Ciclev10028540m
  H2O + beta-D-Fructose 1,6-bisphosphate <=> Phosphate + beta-D-Fructose 6-phosphate
Ribulose-phosphate 3-epimerase (EC 5.1.3.1)
  genes: Ciclev10016576m, Ciclev10021564m
  D-Ribulose5-phosphate <=> D-Xylulose5-phosphate

Class: Central Carbon

MetaCyc pathways covered: Calvin-Benson-Bassham cycle